Novobiocin biosynthesis - Acidovorax sp. JS42
KEGG pathway ajs00401
Organism: Acidovorax sp. JS42 (Prokaryotes > Bacteria > Betaproteobacteria > Acidovorax)
Genes are placed on KEGG's reference pathway by orthology. The organism may not use every step.
Class: Metabolism > Biosynthesis of other secondary metabolites

## Reactions
  L-Tyrosine <=> 3-(4-Hydroxyphenyl)pyruvate. L-Tyrosine + 2-Oxoglutarate <=> 3-(4-Hydroxyphenyl)pyruvate + L-Glutamate (R00734, EC 2.6.1.57, 2.6.1.9). Catalysed by histidinol-phosphate aminotransferase: Ajs_0762, Ajs_3179; aromatic-amino-acid transaminase: Ajs_2151.
  Prephenate => 3-(4-Hydroxyphenyl)pyruvate. Prephenate + NAD+ <=> 3-(4-Hydroxyphenyl)pyruvate + CO2 + NADH + H+ (R01728, EC 1.3.1.12). Catalysed by prephenate dehydrogenase: Ajs_2467.

## Compounds on the reference map, across all species
L-Tyrosine; L-Proline; Prephenate; 3-(4-Hydroxyphenyl)pyruvate; Coumermycin A1; Novobiocin; Clorobiocin; 3-Dimethylallyl-4-hydroxyphenylpyruvate; 3-Dimethylallyl-4-hydroxymandelic acid; 3-Dimethylallyl-4-hydroxybenzoate; 3-Dimethylallyl-4-hydroxybenzaldehyde; 3-Dimethylallyl-beta-hydroxy-L-tyrosyl-[pcp]; L-Tyrosyl-[pcp]; beta-Hydroxy-L-tyrosyl-[pcp]; beta-Keto-L-tyrosyl-[pcp]; 2-Hydroxy-beta-keto-L-tyrosyl-[pcp]; 3-Amino-4,7-dihydroxycoumarin; 3-Amino-4,7-dihydroxy-8-chlorocoumarin; L-Prolyl-[pcp]; Chlorobiocic acid; Novclobiocin 105; Novclobiocin 104; Novobiocic acid; Demethyldecarbamoylnovobiocin; Decarbamoylnovobiocin; 3-Methylpyrrole-2,4-dicarboxylic acid; Coumermic acid; Coumermycin D; dTDP-5-dimethyl-L-lyxose; Pyrrole-2-carbonyl-[pcp]; 8-Demethylnovobiocic acid; 5-[[(4,7-Dihydroxy-2-oxo-2H-1-benzopyran-3-yl)amino]carbonyl]-4-methyl-1H-pyrrole-3-carboxylate

## Drugs
  Coumermycin (USAN)

## Related pathways
  Arginine and proline metabolism; Phenylalanine, tyrosine and tryptophan biosynthesis; Polyketide sugar unit biosynthesis
